Organism: Pelagovum pacificum. Proteins placed by automatic annotation (unreviewed entries).

Member: mannonate dehydratase (EC 4.2.1.8). Genes: uxuA (FHY64_14730, A0A5C5G977)
  D-mannonate = 2-dehydro-3-deoxy-D-gluconate + H2O [RHEA:20097]
Member: glucuronate isomerase (EC 5.3.1.12). Genes: uxaC (FHY64_13010, A0A5C5GH85)
  aldehydo-D-galacturonate = keto-D-tagaturonate [RHEA:27702]
  D-glucuronate = D-fructuronate [RHEA:13049]

Pathway: pentose and glucuronate interconversion (carbohydrate metabolism) in Pelagovum pacificum.
